Organism: Klebsiella pneumoniae subsp. pneumoniae HS11286. Proteins placed by automatic annotation (unreviewed entries).

Sub-pathway: cob(II)yrinate a,c-diamide from sirohydrochlorin (anaerobic route)
Step 6 of 10: cobalt-precorrin-5B (C(1))-methyltransferase (EC 2.1.1.195). Genes: cbiD (KPHS_42610, A0A0H3H282)
  Co-precorrin-5B + S-adenosyl-L-methionine = Co-precorrin-6A + S-adenosyl-L-homocysteine [RHEA:26285]
Step 10 of 10: cobyrinate a,c-diamide synthase (glutamine-hydrolyzing) (EC 6.3.5.11). Genes: cbiA (KPHS_42640, A0A0H3GWZ7)
  cob(II)yrinate + 2 L-glutamine + 2 ATP + 2 H2O = cob(II)yrinate a,c diamide + 2 L-glutamate + 2 ADP + 2 phosphate + 2 H(+) [RHEA:26289]

Sub-pathway: adenosylcobalamin from cob(II)yrinate a,c-diamide
Step 2 of 7: corrinoid adenosyltransferase (EC 2.5.1.17). Genes: KPHS_21690 (A0A0H3GRN8), KPHS_46230 (A0A0H3GYP0)
  2 cob(II)alamin + reduced [electron-transfer flavoprotein] + 2 ATP = 2 adenosylcob(III)alamin + 2 triphosphate + oxidized [electron-transfer flavoprotein] + 3 H(+) [RHEA:28671]
  2 cob(II)yrinate a,c diamide + reduced [electron-transfer flavoprotein] + 2 ATP = 2 adenosylcob(III)yrinate a,c-diamide + 2 triphosphate + oxidized [electron-transfer flavoprotein] + 3 H(+) [RHEA:11528]
Step 5 of 7: adenosylcobinamide-phosphate guanylyltransferase (EC 2.7.7.62); adenosylcobinamide kinase (EC 2.7.1.156). Genes: KPHS_42470 (A0A0H3GSH0)
  adenosylcob(III)inamide phosphate + GTP + H(+) = adenosylcob(III)inamide-GDP + diphosphate [RHEA:22712]
  adenosylcob(III)inamide + ATP = adenosylcob(III)inamide phosphate + ADP + H(+) [RHEA:15769]
  adenosylcob(III)inamide + GTP = adenosylcob(III)inamide phosphate + GDP + H(+) [RHEA:15765]
Step 7 of 7: adenosylcobinamide-GDP ribazoletransferase (EC 2.7.8.26). Genes: cobS (KPHS_35240, A0A0H3GV60)
  alpha-ribazole 5'-phosphate + adenosylcob(III)inamide-GDP = adenosylcob(III)alamin 5'-phosphate + GMP + H(+) [RHEA:23560]
  alpha-ribazole + adenosylcob(III)inamide-GDP = adenosylcob(III)alamin + GMP + H(+) [RHEA:16049]

Sub-pathway: precorrin-2 from uroporphyrinogen III
Step 1 of 1: uroporphyrinogen-III C-methyltransferase (EC 2.1.1.107); precorrin-2 dehydrogenase (EC 1.3.1.76); sirohydrochlorin ferrochelatase (EC 4.99.1.4). Genes: cysG (KPHS_41900, A0A0H3GUG1), cysG (KPHS_49060, A0A0H3H3Z9)
  uroporphyrinogen III + 2 S-adenosyl-L-methionine = precorrin-2 + 2 S-adenosyl-L-homocysteine + H(+) [RHEA:32459]
  precorrin-2 + NAD(+) = sirohydrochlorin + NADH + 2 H(+) [RHEA:15613]
  siroheme + 2 H(+) = sirohydrochlorin + Fe(2+) [RHEA:24360]

Not placed at a step:
Member: threonine-phosphate decarboxylase (EC 4.1.1.81). Genes: KPHS_42870 (A0A0H3GSL5)
  O-phospho-L-threonine + H(+) = (R)-1-aminopropan-2-yl phosphate + CO2 [RHEA:11492]
Other members. Genes: cbiM (KPHS_42520, A0A0H3GSH6), KPHS_42620 (A0A0H3GSI6), KPHS_42550 (A0A0H3GUM4), KPHS_42600 (A0A0H3GUN1), KPHS_42590 (A0A0H3GWZ3), cobQ (KPHS_42480, A0A0H3GXK7), KPHS_42530 (A0A0H3GXL1), KPHS_42580 (A0A0H3GXL3), cobD (KPHS_42630, A0A0H3GXL8), cbiN (KPHS_42510, A0A0H3H273), KPHS_42560 (A0A0H3H278)

Pathway: adenosylcobalamin biosynthesis (cofactor biosynthesis) in Klebsiella pneumoniae subsp. pneumoniae HS11286.
